# RNA degradation - Fusobacterium ulcerans
KEGG pathway ful03018
Organism: Fusobacterium ulcerans (Prokaryotes > Bacteria > Fusobacteriota > Fusobacterium)
Derived from the reference map by orthology, which does not show that the pathway is active here.
Class: Genetic Information Processing > Folding, sorting and degradation

## Genes
C4N20_05135: phosphopyruvate hydratase [K01689; EC 4.2.1.11]
pnp (C4N20_01705): polyribonucleotide nucleotidyltransferase [K00962; EC 2.7.7.8]
rnr (C4N20_07365): ribonuclease R [K12573; EC 3.1.13.1]
C4N20_16210: RNA helicase [K05592; EC 5.6.2.7]
recQ (C4N20_01380): DNA helicase RecQ [K03654; EC 5.6.2.4]
C4N20_03625: transcription termination factor Rho [K03628]
rny (C4N20_09415): ribonuclease Y [K18682; EC 3.1.-.-]
C4N20_04300: RNase J family beta-CASP ribonuclease [K12574; EC 3.1.-.-]
pfkA (C4N20_02745): 6-phosphofructokinase [K00850; EC 2.7.1.11]
C4N20_07280: molecular chaperone DnaK [K04043]
groL (C4N20_00670): chaperonin GroEL [K04077; EC 5.6.1.7]
